Organism: Homo sapiens
Evidence: text mining, prediction, high-throughput screens or automatic expansion of pathway diagrams; not curated as such by hand

Text-mined or predicted regulation:
- CEBPA (CCAAT/enhancer-binding protein alpha) induces transcription of [this gene product] [GEREDB, PAZAR, DoRothEA confidence D; PMID 20146079]
- CEBPB (CCAAT/enhancer-binding protein beta) induces transcription of [this gene product] [ExTRI; PMID 18346930]
- THRA (Thyroid hormone receptor alpha) induces transcription of [this gene product] [ExTRI; PMID 20146079]
- Transcription factors without a cited paper, each regulates transcription of [this gene product]: CTCF, EGR1, ESR1, FOXA1, GATA3, TFAP2C [PAZAR, DoRothEA confidence D]; EP300, NFYA, NFYB, YY1 [ENCODE-distal]; HNF4A [ARACNe-GTEx, PAZAR, DoRothEA confidence D]; MYBL2 [ReMap, DoRothEA confidence D]

Target: MAT1A
Identifier: Q00266
Protein name: S-adenosylmethionine synthase isoform type-1